Organism: Sediminitomix flava. Proteins placed by automatic annotation (unreviewed entries).

Sub-pathway: D-glyceraldehyde 3-phosphate and glycerone phosphate from D-glucose
Step 2 of 4: glucose-6-phosphate isomerase (EC 5.3.1.9). Genes: pgi (BC781_101325, A0A315ZEI0)
  alpha-D-glucose 6-phosphate = beta-D-fructose 6-phosphate [RHEA:11816]
Step 3 of 4: 6-phosphofructokinase (EC 2.7.1.11). Genes: pfkA (BC781_102128, A0A315ZCV3)
  beta-D-fructose 6-phosphate + ATP = beta-D-fructose 1,6-bisphosphate + ADP + H(+) [RHEA:16109]
Step 4 of 4: fructose-bisphosphate aldolase (EC 4.1.2.13). Genes: BC781_1011409 (A0A315ZHL6)
  beta-D-fructose 1,6-bisphosphate = D-glyceraldehyde 3-phosphate + dihydroxyacetone phosphate [RHEA:14729]

Sub-pathway: D-glyceraldehyde 3-phosphate from glycerone phosphate
Step 1 of 1: triose-phosphate isomerase (EC 5.3.1.1). Genes: tpiA (BC781_102905, A0A315ZEU0)
  D-glyceraldehyde 3-phosphate = dihydroxyacetone phosphate [RHEA:18585]

Sub-pathway: pyruvate from D-glyceraldehyde 3-phosphate
Step 2 of 5: phosphoglycerate kinase (EC 2.7.2.3). Genes: pgk (BC781_10519, A0A315Z8T5)
  (2R)-3-phosphoglycerate + ATP = (2R)-3-phospho-glyceroyl phosphate + ADP [RHEA:14801]
Step 3 of 5: phosphoglycerate mutase (2,3-diphosphoglycerate-dependent) (EC 5.4.2.11); phosphoglycerate mutase (2,3-diphosphoglycerate-independent) (EC 5.4.2.12). Genes: gpmI (BC781_102347, A0A315ZB79), gpmA (BC781_101201, A0A315ZE60)
  (2R)-2-phosphoglycerate = (2R)-3-phosphoglycerate [RHEA:15901]
Step 4 of 5: phosphopyruvate hydratase (EC 4.2.1.11). Genes: eno (BC781_10758, A0A315Z4R4), eno (BC781_101652, A0A315ZG54)
  (2R)-2-phosphoglycerate = phosphoenolpyruvate + H2O [RHEA:10164]
Step 5 of 5: pyruvate kinase (EC 2.7.1.40). Genes: BC781_103293 (A0A315ZAF7), BC781_101600 (A0A315ZGJ8)
  pyruvate + ATP = phosphoenolpyruvate + ADP + H(+) [RHEA:18157]

Pathway: glycolysis (carbohydrate degradation) in Sediminitomix flava.
